Organism: Pyrolobus fumarii 1A, genome GCF_000223395.1 (Crenarchaeota); 1 of 9 orthologous groups of one pathway present.

- LpxD, UDP-3-O-[3-hydroxymyristoyl] glucosamine N-acyltransferase (COG1044; EC 2.3.1.191): PYRFU_RS08065 (WP_048191942.1, 235 aa)
Not found in this genome: LpxA (COG1043), LpxC (COG0774), LpxB (COG0763), LpxK (COG1663), KdsA (COG2877), KdsB (COG1212), KdtA (COG1519), LpxP (COG1560)

Pathway or system: Lipid A biosynthesis.
